Organism: Triticum aestivum
Source: MapMan bin assignment (PLAZA 5.0)

Genes assigned to this bin (3):
- LOC123105535 (photosystem I reaction center subunit II, chloroplastic)
- LOC123113846 (photosystem I reaction center subunit II, chloroplastic)
- LOC123123353 (photosystem I reaction center subunit II, chloroplastic)

MapMan bin: Photosynthesis > photophosphorylation > photosystem I > PS-I complex > component PsaD
Identifier: 1.1.4.2.4
Parent bin: Photosynthesis > photophosphorylation > photosystem I > PS-I complex
